Path2Models BMID000000141357: Taurine and hypotaurine metabolism
Organism: Methylovorus sp. (strain MP688)
4 reactions and 5 genes.
The model assigns no subsystems; reactions are grouped by the KEGG pathway of their KEGG reaction, so a group may be only a fragment of its pathway. Arrows are two-way because the pipeline did not curate directions.

1. L-glutamate:NAD+ oxidoreductase (deaminating), EC 1.4.1.2, 1.4.1.3, 1.4.1.4
   H2O + NAD(+) + L-glutamate <=> H(+) + NADH(2-) + NH4(+) + 2-oxoglutarate  (intracellular)
   Genes: MPQ_1336 or MPQ_2746 or MPQ_2747

2. L-Alanine:NAD+ oxidoreductase (deaminating), EC 1.4.1.1
   H2O + L-alanine zwitterion + NAD(+) <=> H(+) + NADH(2-) + NH4(+) + pyruvate  (intracellular)
   Genes: MPQ_0911

3. ATP:acetate phosphotransferase, EC 2.7.2.1, 2.7.2.15
   acetyl phosphate(2-) + ADP <=> acetate + ATP  (intracellular)
   Genes: MetaCyc_GHJT_1742_MONOMER

4. acetyl-CoA:phosphate acetyltransferase, EC 2.3.1.8
   CoA + acetyl phosphate(2-) <=> acetyl-CoA(4-) + phosphate  (intracellular)